Protein lipoylation via exogenous pathway in Secundilactobacillus oryzae JCM 18671

Class: Protein modification. Proteins placed by automatic annotation (unreviewed entries).

Sub-pathway: protein N(6)-(lipoyl)lysine from lipoate
Step 1 of 2: lipoate--protein ligase (EC 6.3.1.20). Genes: LOSG293_160060 (A0A081BIU5), LOSG293_160070 (A0A081BIU6), LOSG293_420080 (A0A081BKQ4)
  L-lysyl-[lipoyl-carrier protein] + (R)-lipoate + ATP = N(6)-[(R)-lipoyl]-L-lysyl-[lipoyl-carrier protein] + AMP + diphosphate + H(+) [RHEA:49288]
